UMP biosynthesis via de novo pathway in Thiorhodococcus drewsii AZ1

Class: Pyrimidine metabolism. Proteins placed by automatic annotation (unreviewed entries).

Sub-pathway: (S)-dihydroorotate from bicarbonate
Step 1 of 3: carbamoyl-phosphate synthase (glutamine-hydrolyzing) (EC 6.3.5.5); glutaminase (EC 3.5.1.2). Genes: carA (ThidrDRAFT_0862, G2DXF2)
  hydrogencarbonate + L-glutamine + 2 ATP + H2O = carbamoyl phosphate + L-glutamate + 2 ADP + phosphate + 2 H(+) [RHEA:18633]
  L-glutamine + H2O = L-glutamate + NH4(+) [RHEA:15889]
Step 1 of 3: carbamoyl-phosphate synthase (glutamine-hydrolyzing) (EC 6.3.5.5); carbamoyl-phosphate synthase (ammonia) (EC 6.3.4.16). Genes: carB (ThidrDRAFT_0861, G2DXF1)
  hydrogencarbonate + L-glutamine + 2 ATP + H2O = carbamoyl phosphate + L-glutamate + 2 ADP + phosphate + 2 H(+) [RHEA:18633]
  hydrogencarbonate + NH4(+) + 2 ATP = carbamoyl phosphate + 2 ADP + phosphate + 2 H(+) [RHEA:18029]
Step 2 of 3: aspartate carbamoyltransferase (EC 2.1.3.2). Genes: pyrB (ThidrDRAFT_2093, G2E1D0)
  carbamoyl phosphate + L-aspartate = N-carbamoyl-L-aspartate + phosphate + H(+) [RHEA:20013]
Step 3 of 3: dihydroorotase (EC 3.5.2.3). Genes: pyrC (ThidrDRAFT_3400, G2E537)
  (S)-dihydroorotate + H2O = N-carbamoyl-L-aspartate + H(+) [RHEA:24296]

Sub-pathway: orotate from (S)-dihydroorotate (quinone route)
Step 1 of 1: dihydroorotate dehydrogenase (quinone) (EC 1.3.5.2). Genes: pyrD (ThidrDRAFT_0125, G2DVF5)
  (S)-dihydroorotate + a quinone = orotate + a quinol [RHEA:30187]

Sub-pathway: UMP from orotate
Step 1 of 2: orotate phosphoribosyltransferase (EC 2.4.2.10). Genes: pyrE (ThidrDRAFT_2117, G2E1F4)
  orotidine 5'-phosphate + diphosphate = orotate + 5-phospho-alpha-D-ribose 1-diphosphate [RHEA:10380]
Step 2 of 2: orotidine-5'-phosphate decarboxylase (EC 4.1.1.23). Genes: pyrF (ThidrDRAFT_4079, G2E716)
  orotidine 5'-phosphate + H(+) = UMP + CO2 [RHEA:11596]

Not placed at a step:
Other members. Genes: ThidrDRAFT_2412 (G2E2I0)
